Organism: Punica granatum
Source: MapMan bin assignment (PLAZA 5.0)

Genes assigned to this bin (4):
PGR031G3047, PGR042G1177, PGR142G0617, PGR142G1300

MapMan bin: Cytoskeleton organisation > microfilament network > actin polymerisation > SCAR/WAVE ARP2/3-activating complex > component ABIL
Identifier: 20.2.2.2.5
Parent bin: Cytoskeleton organisation > microfilament network > actin polymerisation > SCAR/WAVE ARP2/3-activating complex
